A KEGG organism pathway
Organism: Anaerosinus gibii (Prokaryotes > Bacteria > other Bacillota > Anaerosinus)
Genes are placed on KEGG's reference pathway by orthology. The organism may not use every step.
Only part of this genome's gene assignments is listed here.

[Genes]
- P3F81_01170: MraY family glycosyltransferase [K02851; EC 2.7.8.33, 2.7.8.35]

This pathway is O-Antigen repeat unit biosynthesis - Anaerosinus gibii.
KEGG pathway sgbi00542
Class: Metabolism > Glycan biosynthesis and metabolism
